1D-myo-inositol hexakisphosphate biosynthesis IV (Dictyostelium) in Scytosiphon promiscuus
Subsystem of 16bestgem Scytosiphon promiscuus MALE, a genome-scale metabolic model of Scytosiphon promiscuus. It holds 4 reactions and 9 genes.

1. 1D-myo-inositol-3-phosphate lyase (isomerizing) (MYO-INOSITOL-1-PHOSPHATE-SYNTHASE-RXN)
   D-glucopyranose 6-phosphate → 1D-myo-inositol 3-monophosphate  (cytosol)
   Genes: (S_promiscuus_M_contig3_9480_1) or (S_promiscuus_M_contig14_2925_1)

2. RXN-10984
   D-myo-inositol (3,4,6)-trisphosphate + ATP → ADP + H+ + D-myo-inositol (1,3,4,6)-tetrakisphosphate  (cytosol)
   Genes: (S_promiscuus_M_contig14_3019_1) or (S_promiscuus_M_contig20_5903_1) or (S_promiscuus_M_contig57_15737_1) or (S_promiscuus_M_contig27_7902_1)

3. ATP:1D-myo-inositol-1,3,4,6-tetrakisphosphate 5-phosphotransferase (2.7.1.140-RXN)
   D-myo-inositol (1,3,4,6)-tetrakisphosphate + ATP → H+ + D-myo-inositol 1,3,4,5,6-pentakisphosphate + ADP  (cytosol)
   Genes: S_promiscuus_M_contig23_6704_1

4. ATP:1D-myo-inositol 1,3,4,5,6-pentakisphosphate 2-phosphotransferase (RXN-7163)
   ATP + D-myo-inositol 1,3,4,5,6-pentakisphosphate → ADP + phytate + H+  (cytosol)
   Genes: (S_promiscuus_M_contig46_13783_1) or (S_promiscuus_M_contig30_9785_1)

Genes: S_promiscuus_M_contig23_6704_1, S_promiscuus_M_contig3_9480_1, S_promiscuus_M_contig14_2925_1, S_promiscuus_M_contig14_3019_1, S_promiscuus_M_contig20_5903_1, S_promiscuus_M_contig57_15737_1, S_promiscuus_M_contig27_7902_1, S_promiscuus_M_contig46_13783_1, S_promiscuus_M_contig30_9785_1